Organism: Rummeliibacillus stabekisii PP9, genome GCF_001617605.1 (Bacilli); 8 of 12 orthologous groups of one pathway present.

- RlmH, 23S rRNA pseudoU1915 N3-methylase RlmH (COG1576; EC 2.1.1.177): ATY39_RS14975 (WP_066791145.1, 159 aa)
  pseudouridine(1915) in 23S rRNA + S-adenosyl-L-methionine = N(3)-methylpseudouridine(1915) in 23S rRNA + S-adenosyl-L-homocysteine + H(+)
- RlmK, 23S rRNA G2069 N7-methylase RlmK or C1962 C5-methylase RlmI (COG1092; EC 2.1.1.264): ATY39_RS15715 (WP_066792047.1, 399 aa)
  guanosine(2069) in 23S rRNA + S-adenosyl-L-methionine = N(2)-methylguanosine(2069) in 23S rRNA + S-adenosyl-L-homocysteine + H(+)
- RlmL, 23S rRNA G2445 N2-methylase RlmL (COG0116; EC 2.1.1.173): ATY39_RS08275 (WP_066788404.1, 375 aa)
  guanosine(2445) in 23S rRNA + S-adenosyl-L-methionine = N(2)-methylguanosine(2445) in 23S rRNA + S-adenosyl-L-homocysteine + H(+)
- RlmN, 23S rRNA A2503 and tRNA A37 adenine C2-methylase RlmN (COG0820; EC 2.1.1.192): ATY39_RS02390 (WP_066785305.1, 365 aa)
  (1) adenosine(2503) in 23S rRNA + 2 reduced [2Fe-2S]-[ferredoxin] + 2 S-adenosyl-L-methionine = 2-methyladenosine(2503) in 23S rRNA + 5'-deoxyadenosine + L-methionine + 2 oxidized [2Fe-2S]-[ferredoxin] + S-adenosyl-L-homocysteine. (2) adenosine(37) in tRNA + 2 reduced [2Fe-2S]-[ferredoxin] + 2 S-adenosyl-L-methionine = 2-methyladenosine(37) in tRNA + 5'-deoxyadenosine + L-methionine + 2 oxidized [2Fe-2S]-[ferredoxin] + S-adenosyl-L-homocysteine
- RlhA, 23S rRNA C2501 and tRNA U34 5'-hydroxylation protein RlhA/YrrN/YrrO (COG0826): ATY39_RS04050 (WP_066786196.1, 309 aa), ATY39_RS04055 (WP_066786200.1, 424 aa)
- RluA, 23S rRNA- or tRNA-specific pseudouridine synthase RluA (COG0564; EC 5.4.99.28;EC 5.4.99.29): ATY39_RS01545 (WP_066784815.1, 307 aa), ATY39_RS02280 (WP_066785249.1, 303 aa)
  uridine(32) in tRNA = pseudouridine(32) in tRNA; uridine(746) in 23S rRNA = pseudouridine(746) in 23S rRNA
- MrnC, 23S rRNA maturation mini-RNase III (COG1939; EC 3.1.26.-): ATY39_RS14490 (WP_269465571.1, 141 aa)
- YhaM, 23S rRNA maturation 3'-5' exoribonuclease YhaM (COG3481): ATY39_RS10610 (WP_066789593.1, 312 aa)
Not found in this genome: RlmE (COG0293), RlmF (COG3129), RlmJ (COG2961), RlmM (COG2933)

Pathway or system: 23S rRNA modification.
